IMP biosynthesis via de novo pathway in Aspergillus saccharolyticus JOP 1030-1

Class: Purine metabolism. Proteins placed by automatic annotation (unreviewed entries).

Sub-pathway: 5-amino-1-(5-phospho-D-ribosyl)imidazole from N(2)-formyl-N(1)-(5-phospho-D-ribosyl)glycinamide
Step 1 of 2: phosphoribosylformylglycinamidine synthase (EC 6.3.5.3). Genes: BP01DRAFT_355904 (A0A318ZQM9)
  N(2)-formyl-N(1)-(5-phospho-beta-D-ribosyl)glycinamide + L-glutamine + ATP + H2O = 2-formamido-N(1)-(5-O-phospho-beta-D-ribosyl)acetamidine + L-glutamate + ADP + phosphate + H(+) [RHEA:17129]
Step 2 of 2: phosphoribosylformylglycinamidine cyclo-ligase (EC 6.3.3.1); phosphoribosylamine--glycine ligase (EC 6.3.4.13). Genes: BP01DRAFT_354103 (A0A318ZP03)
  2-formamido-N(1)-(5-O-phospho-beta-D-ribosyl)acetamidine + ATP = 5-amino-1-(5-phospho-beta-D-ribosyl)imidazole + ADP + phosphate + H(+) [RHEA:23032]
  5-phospho-beta-D-ribosylamine + glycine + ATP = N(1)-(5-phospho-beta-D-ribosyl)glycinamide + ADP + phosphate + H(+) [RHEA:17453]

Sub-pathway: 5-amino-1-(5-phospho-D-ribosyl)imidazole-4-carboxylate from 5-amino-1-(5-phospho-D-ribosyl)imidazole (carboxylase route)
Step 1 of 1: phosphoribosylaminoimidazole carboxylase (EC 4.1.1.21). Genes: BP01DRAFT_140724 (A0A318Z425)
  5-amino-1-(5-phospho-D-ribosyl)imidazole-4-carboxylate + H(+) = 5-amino-1-(5-phospho-beta-D-ribosyl)imidazole + CO2 [RHEA:10792]

Sub-pathway: 5-amino-1-(5-phospho-D-ribosyl)imidazole-4-carboxamide from 5-amino-1-(5-phospho-D-ribosyl)imidazole-4-carboxylate
Step 2 of 2: adenylosuccinate lyase (EC 4.3.2.2). Genes: BP01DRAFT_392783 (A0A318ZCI6)
  N(6)-(1,2-dicarboxyethyl)-AMP = fumarate + AMP [RHEA:16853]
  (2S)-2-[5-amino-1-(5-phospho-beta-D-ribosyl)imidazole-4-carboxamido]succinate = 5-amino-1-(5-phospho-beta-D-ribosyl)imidazole-4-carboxamide + fumarate [RHEA:23920]

Sub-pathway: IMP from 5-formamido-1-(5-phospho-D-ribosyl)imidazole-4-carboxamide
Step 1 of 1: IMP cyclohydrolase (EC 3.5.4.10); phosphoribosylaminoimidazolecarboxamide formyltransferase (EC 2.1.2.3). Genes: BP01DRAFT_354627 (A0A319ALH9)
  IMP + H2O = 5-formamido-1-(5-phospho-D-ribosyl)imidazole-4-carboxamide [RHEA:18445]
  (6R)-10-formyltetrahydrofolate + 5-amino-1-(5-phospho-beta-D-ribosyl)imidazole-4-carboxamide = 5-formamido-1-(5-phospho-D-ribosyl)imidazole-4-carboxamide + (6S)-5,6,7,8-tetrahydrofolate [RHEA:22192]

Not placed at a step:
Other members. Genes: BP01DRAFT_357322 (A0A318ZC26), BP01DRAFT_413874 (A0A318ZKL7)
